L-rhamnose degradation in Cohnella zeiphila

Class: Carbohydrate degradation. Proteins placed by automatic annotation (unreviewed entries).

Sub-pathway: glycerone phosphate from L-rhamnose
Step 1 of 3: L-rhamnose isomerase (EC 5.3.1.14). Genes: rhaA (H7C18_30340, A0A7X0VYZ9)
  L-rhamnopyranose = L-rhamnulose [RHEA:23160]
